# C1s1
Organism: Mus musculus (translated from human by orthology)
Evidence: text mining, prediction, high-throughput screens or automatic expansion of pathway diagrams; not curated as such by hand
Identifier: E0CYK5

Text-mined or predicted regulation:
1. Transcription factors without a cited paper, each regulates transcription of C1s1: Cebpa, E2f4, Ets1, Fos, Foxa1, Gata3, Hnf4a, Tp53 [PAZAR, DoRothEA confidence D]; Ctcf [ENCODE-distal, ENCODE-proximal, PAZAR, DoRothEA confidence D]; E2f1, E2f2 [RegNetwork, TRED, DoRothEA confidence D]; Ep300, Gata2, Jun, Max, Yy1 [ENCODE-distal]; Rad21 [ENCODE-proximal]